MLOC_12223 targets
Hordeum vulgare, PlantRegMap

Method: promoter motif matches that lie in conserved elements or pass the FunTFBS conservation filter

Targets with a functional binding site (FunTFBS) (255):
MLOC_10126, MLOC_10400, MLOC_10581, MLOC_10933, MLOC_11498, MLOC_12017, MLOC_12225, MLOC_12376, MLOC_12725, MLOC_13677, MLOC_14097, MLOC_14117, MLOC_14130, MLOC_14183, MLOC_14192, MLOC_14198, MLOC_14639, MLOC_1496, MLOC_15036, MLOC_15284, MLOC_15501, MLOC_15887, MLOC_16653, MLOC_16943, MLOC_16961,
MLOC_18326, MLOC_18443, MLOC_18621, MLOC_19124, MLOC_19166, MLOC_19368, MLOC_19573, MLOC_19902, MLOC_20213, MLOC_20326, MLOC_20336, MLOC_20458, MLOC_20471, MLOC_20998, MLOC_21196, MLOC_21867, MLOC_21954, MLOC_22426, MLOC_22649, MLOC_22984, MLOC_23209, MLOC_23553, MLOC_23854, MLOC_23906, MLOC_24089,
MLOC_25161, MLOC_27945, MLOC_28080, MLOC_2950, MLOC_30800, MLOC_3124, MLOC_33315, MLOC_33783, MLOC_33896, MLOC_33958, MLOC_34058, MLOC_34294, MLOC_34318, MLOC_34572, MLOC_34598, MLOC_34923, MLOC_36301, MLOC_36550, MLOC_36618, MLOC_36752, MLOC_3678, MLOC_36885, MLOC_37044, MLOC_37049, MLOC_37122,
MLOC_37473, MLOC_37499, MLOC_37857, MLOC_38004, MLOC_38270, MLOC_38639, MLOC_38775, MLOC_39726, MLOC_4069, MLOC_4128, MLOC_43237, MLOC_43439, MLOC_4365, MLOC_43713, MLOC_43784, MLOC_4410, MLOC_44102, MLOC_44166, MLOC_44303, MLOC_44486, MLOC_44490, MLOC_44625, MLOC_45107, MLOC_4537, MLOC_45850,
MLOC_45955, MLOC_4782, MLOC_4785, MLOC_4818, MLOC_4828, MLOC_4865, MLOC_5023, MLOC_51154, MLOC_51294, MLOC_51415, MLOC_51815, MLOC_5182, MLOC_51913, MLOC_51995, MLOC_52574, MLOC_52605, MLOC_53068, MLOC_53144, MLOC_53171, MLOC_53271, MLOC_53327, MLOC_5338, MLOC_53965, MLOC_54029, MLOC_54323,
MLOC_54942, MLOC_55507, MLOC_55695, MLOC_55945, MLOC_55962, MLOC_56050, MLOC_56200, MLOC_56311, MLOC_56581, MLOC_56615, MLOC_56903, MLOC_57040, MLOC_57111, MLOC_57440, MLOC_57752, MLOC_58032, MLOC_58338, MLOC_58643, MLOC_58748, MLOC_5898, MLOC_58984, MLOC_59220, MLOC_59262, MLOC_59293, MLOC_59315,
MLOC_5943, MLOC_59481, MLOC_59499, MLOC_59817, MLOC_59904, MLOC_59923, MLOC_60283, MLOC_60492, MLOC_60572, MLOC_60639, MLOC_60827, MLOC_60832, MLOC_60937, MLOC_61465, MLOC_61509, MLOC_6153, MLOC_61591, MLOC_61601, MLOC_61883, MLOC_61917, MLOC_62605, MLOC_6262, MLOC_62908, MLOC_63006, MLOC_63011,
MLOC_63465, MLOC_6403, MLOC_64057, MLOC_64337, MLOC_64567, MLOC_64761, MLOC_64767, MLOC_65534, MLOC_65640, MLOC_65813, MLOC_65909, MLOC_66020, MLOC_66513, MLOC_66689, MLOC_67039, MLOC_67269, MLOC_67302, MLOC_67501, MLOC_68285, MLOC_68506, MLOC_68556, MLOC_68849, MLOC_68945, MLOC_69039, MLOC_69575,
MLOC_6964, MLOC_69727, MLOC_69866, MLOC_70130, MLOC_70143, MLOC_70247, MLOC_70248, MLOC_70393, MLOC_70472, MLOC_70474, MLOC_70489, MLOC_70791, MLOC_71251, MLOC_71277, MLOC_71553, MLOC_72306, MLOC_72581, MLOC_72623, MLOC_72726, MLOC_7353, MLOC_73581, MLOC_73619, MLOC_74120, MLOC_7439, MLOC_74552,
MLOC_74738, MLOC_74889, MLOC_75175, MLOC_75523, MLOC_75792, MLOC_75928, MLOC_75935, MLOC_76349, MLOC_76457, MLOC_76600, MLOC_76778, MLOC_77003, MLOC_77686, MLOC_77836, MLOC_78134, MLOC_78591, MLOC_79089, MLOC_79109, MLOC_79909, MLOC_79921, MLOC_80310, MLOC_8040, MLOC_80559, MLOC_80685, MLOC_81131,
MLOC_81820, MLOC_81908, MLOC_9041, MLOC_9866, MLOC_9952

Targets with a motif in a conserved element (803):
EPlHVUG00000010036, MLOC_10174, MLOC_10203, MLOC_10378, MLOC_10536, MLOC_10697, MLOC_10735, MLOC_10838, MLOC_10938, MLOC_10939, MLOC_10980, MLOC_11027, MLOC_11078, MLOC_11100, MLOC_11132, MLOC_11138, MLOC_11163, MLOC_11225, MLOC_11365, MLOC_11464, MLOC_115, MLOC_11544, MLOC_11562, MLOC_11607, MLOC_11620,
MLOC_11635, MLOC_11735, MLOC_11738, MLOC_11787, MLOC_11943, MLOC_11971, MLOC_12094, MLOC_12097, MLOC_12117, MLOC_12127, MLOC_12141, MLOC_12182, MLOC_12185, MLOC_12210, MLOC_12320, MLOC_12347, MLOC_12406, MLOC_12419, MLOC_12468, MLOC_12525, MLOC_12582, MLOC_12642, MLOC_12643, MLOC_1266, MLOC_12660,
MLOC_12694, MLOC_12783, MLOC_12806, MLOC_12860, MLOC_12936, MLOC_12965, MLOC_12978, MLOC_12984, MLOC_13049, MLOC_13080, MLOC_13090, MLOC_1318, MLOC_13282, MLOC_13307, MLOC_13393, MLOC_13452, MLOC_13480, MLOC_13523, MLOC_13547, MLOC_13565, MLOC_13622, MLOC_13623, MLOC_13746, MLOC_13808, MLOC_13922,
MLOC_14078, MLOC_14199, MLOC_14262, MLOC_14345, MLOC_14364, MLOC_14398, MLOC_14430, MLOC_14456, MLOC_14580, MLOC_14584, MLOC_14660, MLOC_14717, MLOC_14750, MLOC_14811, MLOC_14844, MLOC_14895, MLOC_14945, MLOC_14989, MLOC_15072, MLOC_15147, MLOC_15177, MLOC_15286, MLOC_15333, MLOC_15446, MLOC_15606,
MLOC_15621, MLOC_15703, MLOC_15724, MLOC_15776, MLOC_15843, MLOC_16021, MLOC_16049, MLOC_1619, MLOC_16226, MLOC_16227, MLOC_16328, MLOC_16344, MLOC_16402, MLOC_16462, MLOC_16637, MLOC_16638, MLOC_16726, MLOC_16892, MLOC_17068, MLOC_17148, MLOC_17196, MLOC_17219, MLOC_17465, MLOC_17532, MLOC_17586,
MLOC_17616, MLOC_17719, MLOC_17754, MLOC_17755, MLOC_17847, MLOC_17850, MLOC_179, MLOC_17916, MLOC_18101, MLOC_18476, MLOC_18524, MLOC_18775, MLOC_18903, MLOC_19056, MLOC_19100, MLOC_19293, MLOC_19320, MLOC_19570, MLOC_19609, MLOC_19779, MLOC_19955, MLOC_20119, MLOC_20396, MLOC_20492, MLOC_20533,
MLOC_20756, MLOC_20895, MLOC_20901, MLOC_20905, MLOC_20994, MLOC_21004, MLOC_21159, MLOC_21253, MLOC_21266, MLOC_21268, MLOC_21310, MLOC_21503, MLOC_21507, MLOC_21527, MLOC_21567, MLOC_21639, MLOC_21663, MLOC_21779, MLOC_21858, MLOC_22013, MLOC_22192, MLOC_22197, MLOC_2258, MLOC_22588, MLOC_23117,
MLOC_23596, MLOC_24208, MLOC_24260, MLOC_24404, MLOC_24602, MLOC_24707, MLOC_2498, MLOC_25343, MLOC_25507, MLOC_25884, MLOC_26071, MLOC_2650, MLOC_26643, MLOC_27171, MLOC_27185, MLOC_27676, MLOC_28183, MLOC_28210, MLOC_28289, MLOC_28318, MLOC_28824, MLOC_28975, MLOC_29062, MLOC_2924, MLOC_2946,
MLOC_2975, MLOC_29822, MLOC_29823, MLOC_31219, MLOC_31283, MLOC_31327, MLOC_31860, MLOC_32160, MLOC_32914, MLOC_32941, MLOC_33420, MLOC_33477, MLOC_33740, MLOC_33741, MLOC_33960, MLOC_33978, MLOC_34008, MLOC_34019, MLOC_34375, MLOC_34429, MLOC_34534, MLOC_34575, MLOC_34610, MLOC_34754, MLOC_34860,
MLOC_3492, MLOC_34932, MLOC_34978, MLOC_35365, MLOC_356, MLOC_36300, MLOC_36333, MLOC_36344, MLOC_36399, MLOC_36446, MLOC_36471, MLOC_36477, MLOC_36505, MLOC_36571, MLOC_36576, MLOC_36636, MLOC_36656, MLOC_36705, MLOC_36715, MLOC_36746, MLOC_36835, MLOC_3689, MLOC_36898, MLOC_36970, MLOC_36985,
MLOC_36997, MLOC_37117, MLOC_37173, MLOC_37184, MLOC_3724, MLOC_37252, MLOC_37360, MLOC_37586, MLOC_37645, MLOC_37656, MLOC_37672, MLOC_37739, MLOC_37765, MLOC_37802, MLOC_37806, MLOC_3781, MLOC_37833, MLOC_37848, MLOC_37901, MLOC_37948, MLOC_38039, MLOC_38042, MLOC_38051, MLOC_38100, MLOC_38181,
MLOC_38209, MLOC_38210, MLOC_38256, MLOC_38273, MLOC_38287, MLOC_38357, MLOC_38378, MLOC_38414, MLOC_38475, MLOC_38801, MLOC_38810, MLOC_3896, MLOC_38969, MLOC_39145, MLOC_39247, MLOC_39336, MLOC_39433, MLOC_39451, MLOC_39504, MLOC_39510, MLOC_39568, MLOC_3965, MLOC_39833, MLOC_4038, MLOC_40837,
MLOC_41008, MLOC_41012, MLOC_4163, MLOC_4229, MLOC_4239, MLOC_42518, MLOC_42759, MLOC_42874, MLOC_4290, MLOC_42935, MLOC_43076, MLOC_43145, MLOC_43253, MLOC_43331, MLOC_43400, MLOC_43497, MLOC_4355, MLOC_43555, MLOC_43595, MLOC_4360, MLOC_43633, MLOC_43775, MLOC_43821, MLOC_43875, MLOC_43877,
MLOC_43989, MLOC_44021, MLOC_44070, MLOC_44164, MLOC_44251, MLOC_44411, MLOC_44784, MLOC_44823, MLOC_44916, MLOC_45195, MLOC_45226, MLOC_45353, MLOC_45355, MLOC_4547, MLOC_46063, MLOC_4708, MLOC_47111, MLOC_4713, MLOC_4745, MLOC_47741, MLOC_47904, MLOC_4807, MLOC_4847, MLOC_48709, MLOC_48801,
MLOC_48911, MLOC_49005, MLOC_4904, MLOC_49313, MLOC_49400, MLOC_50046, MLOC_50091, MLOC_50296, MLOC_50398, MLOC_50488, MLOC_50785, MLOC_5093, MLOC_50975, MLOC_51023, MLOC_51130, MLOC_51178, MLOC_5122, MLOC_5123, MLOC_5125, MLOC_5129, MLOC_51592, MLOC_5179, MLOC_51954, MLOC_51957, MLOC_52027,
MLOC_52050, MLOC_52197, MLOC_52250, MLOC_52259, MLOC_52269, MLOC_52285, MLOC_52337, MLOC_52361, MLOC_52402, MLOC_52513, MLOC_52517, MLOC_5263, MLOC_52671, MLOC_5271, MLOC_52719, MLOC_52730, MLOC_52781, MLOC_52804, MLOC_52916, MLOC_5294, MLOC_52963, MLOC_52966, MLOC_53028, MLOC_53061, MLOC_53122,
MLOC_53153, MLOC_53190, MLOC_53215, MLOC_53224, MLOC_53226, MLOC_53255, MLOC_53307, MLOC_53352, MLOC_53364, MLOC_53379, MLOC_53466, MLOC_53511, MLOC_53556, MLOC_53665, MLOC_53672, MLOC_5372, MLOC_53768, MLOC_53873, MLOC_53910, MLOC_54045, MLOC_54110, MLOC_54136, MLOC_54242, MLOC_54254, MLOC_54366,
MLOC_54490, MLOC_545, MLOC_54502, MLOC_54621, MLOC_54855, MLOC_54886, MLOC_54937, MLOC_54953, MLOC_55008, MLOC_55057, MLOC_55086, MLOC_55093, MLOC_5511, MLOC_55183, MLOC_55271, MLOC_5533, MLOC_55426, MLOC_55470, MLOC_55696, MLOC_55971, MLOC_56149, MLOC_56245, MLOC_56252, MLOC_56325, MLOC_56330,
MLOC_56367, MLOC_5648, MLOC_56587, MLOC_5668, MLOC_56778, MLOC_56832, MLOC_5687, MLOC_56929, MLOC_56953, MLOC_57016, MLOC_57031, MLOC_57112, MLOC_57129, MLOC_5720, MLOC_57238, MLOC_57344, MLOC_57475, MLOC_57482, MLOC_57498, MLOC_57503, MLOC_57609, MLOC_57759, MLOC_57848, MLOC_57877, MLOC_57884,
MLOC_57938, MLOC_57995, MLOC_58094, MLOC_58106, MLOC_58108, MLOC_58111, MLOC_5812, MLOC_5817, MLOC_58312, MLOC_58506, MLOC_5856, MLOC_58594, MLOC_58626, MLOC_58681, MLOC_58704, MLOC_5874, MLOC_58813, MLOC_58868, MLOC_58898, MLOC_58921, MLOC_58931, MLOC_59006, MLOC_59008, MLOC_59064, MLOC_59105,
MLOC_59134, MLOC_59184, MLOC_59299, MLOC_59389, MLOC_59456, MLOC_5946, MLOC_59501, MLOC_59510, MLOC_59511, MLOC_5958, MLOC_59657, MLOC_59785, MLOC_59903, MLOC_59913, MLOC_60045, MLOC_60153, MLOC_60261, MLOC_60496, MLOC_60570, MLOC_6059, MLOC_60618, MLOC_60620, MLOC_60655, MLOC_60702, MLOC_60726,
MLOC_6077, MLOC_60863, MLOC_6087, MLOC_60931, MLOC_60986, MLOC_60992, MLOC_61146, MLOC_61201, MLOC_61257, MLOC_61391, MLOC_61499, MLOC_61503, MLOC_61510, MLOC_61587, MLOC_61594, MLOC_61698, MLOC_6176, MLOC_61818, MLOC_61870, MLOC_61925, MLOC_62145, MLOC_62148, MLOC_62155, MLOC_62339, MLOC_62475,
MLOC_62570, MLOC_62603, MLOC_62665, MLOC_62752, MLOC_62784, MLOC_62810, MLOC_62992, MLOC_63015, MLOC_63016, MLOC_63032, MLOC_63134, MLOC_63340, MLOC_63372, MLOC_6338, MLOC_63441, MLOC_63447, MLOC_63498, MLOC_63534, MLOC_63589, MLOC_63700, MLOC_63743, MLOC_63917, MLOC_64059, MLOC_64170, MLOC_64217,
MLOC_64248, MLOC_64350, MLOC_64414, MLOC_64493, MLOC_64516, MLOC_64533, MLOC_64769, MLOC_64771, MLOC_64852, MLOC_64861, MLOC_64862, MLOC_64878, MLOC_64929, MLOC_65009, MLOC_65017, MLOC_65048, MLOC_65064, MLOC_65088, MLOC_65187, MLOC_65201, MLOC_65215, MLOC_65277, MLOC_65309, MLOC_65343, MLOC_65365,
MLOC_65405, MLOC_65491, MLOC_65519, MLOC_65520, MLOC_65568, MLOC_65635, MLOC_65664, MLOC_66063, MLOC_66083, MLOC_66113, MLOC_66254, MLOC_66332, MLOC_66388, MLOC_66474, MLOC_66532, MLOC_66557, MLOC_6659, MLOC_66683, MLOC_66729, MLOC_66788, MLOC_66875, MLOC_66876, MLOC_66914, MLOC_66964, MLOC_67,
MLOC_67043, MLOC_67181, MLOC_67182, MLOC_67352, MLOC_67446, MLOC_67470, MLOC_67511, MLOC_67584, MLOC_67650, MLOC_67651, MLOC_67741, MLOC_67940, MLOC_67948, MLOC_68002, MLOC_6803, MLOC_68032, MLOC_68139, MLOC_68146, MLOC_6819, MLOC_6838, MLOC_68383, MLOC_68641, MLOC_6868, MLOC_68687, MLOC_68887,
MLOC_689, MLOC_68914, MLOC_68968, MLOC_68976, MLOC_68986, MLOC_69029, MLOC_69034, MLOC_69140, MLOC_6925, MLOC_69360, MLOC_69379, MLOC_69406, MLOC_69414, MLOC_69463, MLOC_6955, MLOC_69607, MLOC_69651, MLOC_69667, MLOC_69696, MLOC_69715, MLOC_69887, MLOC_69902, MLOC_69923, MLOC_69944, MLOC_7000,
MLOC_7012, MLOC_70179, MLOC_7019, MLOC_70229, MLOC_70350, MLOC_70434, MLOC_70501, MLOC_70683, MLOC_70725, MLOC_70752, MLOC_70757, MLOC_70859, MLOC_71203, MLOC_71412, MLOC_71494, MLOC_71540, MLOC_71572, MLOC_71601, MLOC_71684, MLOC_71685, MLOC_7177, MLOC_71770, MLOC_71797, MLOC_71913, MLOC_71991,
MLOC_72094, MLOC_7216, MLOC_72163, MLOC_7220, MLOC_72246, MLOC_72259, MLOC_72336, MLOC_72532, MLOC_72568, MLOC_72622, MLOC_72762, MLOC_7280, MLOC_72873, MLOC_73033, MLOC_7306, MLOC_73178, MLOC_73197, MLOC_73247, MLOC_73259, MLOC_7342, MLOC_73528, MLOC_73546, MLOC_73613, MLOC_73621, MLOC_73687,
MLOC_73715, MLOC_7384, MLOC_73844, MLOC_7392, MLOC_73925, MLOC_73974, MLOC_73996, MLOC_74009, MLOC_74022, MLOC_7406, MLOC_74255, MLOC_74264, MLOC_74432, MLOC_74491, MLOC_74704, MLOC_74707, MLOC_74717, MLOC_74758, MLOC_74794, MLOC_74813, MLOC_74873, MLOC_74910, MLOC_75057, MLOC_75203, MLOC_75204,
MLOC_75234, MLOC_75469, MLOC_75524, MLOC_75853, MLOC_75997, MLOC_76294, MLOC_76304, MLOC_7655, MLOC_7688, MLOC_76974, MLOC_7698, MLOC_76988, MLOC_77015, MLOC_77438, MLOC_77470, MLOC_77609, MLOC_77650, MLOC_77840, MLOC_78282, MLOC_78345, MLOC_78519, MLOC_78625, MLOC_78808, MLOC_78863, MLOC_79063,
MLOC_79105, MLOC_79278, MLOC_79456, MLOC_7955, MLOC_797, MLOC_7973, MLOC_79954, MLOC_80428, MLOC_80628, MLOC_80715, MLOC_80759, MLOC_8076, MLOC_81408, MLOC_81454, MLOC_81878, MLOC_81994, MLOC_82028, MLOC_82112, MLOC_82118, MLOC_8224, MLOC_8302, MLOC_8529, MLOC_9144, MLOC_980, MLOC_9815,
MLOC_9840, MLOC_9902, MLOC_9975
